Uracil degradation via oxidative pathway in Geodermatophilus saharensis

Class: Pyrimidine metabolism. Proteins placed by automatic annotation (unreviewed entries).

Sub-pathway: malonate and urea from uracil
Step 2 of 3: barbiturase (EC 3.5.2.1). Genes: SAMN04488107_3623 (A0A239GZJ1)
  barbiturate + H2O = 3-oxo-3-ureidopropanoate [RHEA:18653]
